KDO(2)-lipid A biosynthesis in Rugamonas rivuli

Class: Glycolipid biosynthesis. Proteins placed by automatic annotation (unreviewed entries).

Other members. Genes: acpP (GEV01_09085, A0A843S9U4)
